Naphthalene degradation - Paraburkholderia acidisoli
KEGG pathway pacs00626
Organism: Paraburkholderia acidisoli (Prokaryotes > Bacteria > Betaproteobacteria > Paraburkholderia)
Projected from a reference pathway through KEGG orthologs, so not all of it need apply to this organism.
Class: Metabolism > Xenobiotics biodegradation and metabolism

## Reactions
Naphthalene => cis-1,2-Dihydronaphthalene-1,2-diol. Naphthalene + Oxygen + NADH + H+ <=> cis-1,2-Dihydronaphthalene-1,2-diol + NAD+ (R02968, EC 1.14.12.12). Catalysed by naphthalene 1,2-dioxygenase ferredoxin component: FAZ98_23225.
Salicylate => 2,5-Dihydroxybenzoate. Salicylate + NADH + Oxygen + H+ <=> 2,5-Dihydroxybenzoate + NAD+ + H2O (R07709, EC 1.14.13.172). Catalysed by naphthalene 1,2-dioxygenase ferredoxin component: FAZ98_23225.
Salicylate => 2,5-Dihydroxybenzoate. Salicylate + NADPH + Oxygen + H+ <=> 2,5-Dihydroxybenzoate + NADP+ + H2O (R07710, EC 1.14.13.172). Catalysed by naphthalene 1,2-dioxygenase ferredoxin component: FAZ98_23225.
1-Methylnaphthalene => cis-1,2-Dihydroxy-1,2-dihydro-8-methylnaphthalene. 1-Methylnaphthalene + Oxygen + NADH + H+ <=> cis-1,2-Dihydroxy-1,2-dihydro-8-methylnaphthalene + NAD+ (R06909, EC 1.14.12.12). Catalysed by naphthalene 1,2-dioxygenase ferredoxin component: FAZ98_23225.
1-Hydroxymethylnaphthalene => 1-Naphthaldehyde. 1-Hydroxymethylnaphthalene + NAD+ <=> 1-Naphthaldehyde + NADH + H+ (R06917, EC 1.1.1.1). Catalysed by S-(hydroxymethyl)glutathione dehydrogenase / alcohol dehydrogenase: FAZ98_17645; alcohol dehydrogenase, propanol-preferring: FAZ98_14855, FAZ98_16795, FAZ98_27940; alcohol dehydrogenase: FAZ98_29890.
(2-Naphthyl)methanol => 2-Naphthaldehyde. (2-Naphthyl)methanol + NAD+ <=> 2-Naphthaldehyde + NADH + H+ (R06927, EC 1.1.1.1). Catalysed by S-(hydroxymethyl)glutathione dehydrogenase / alcohol dehydrogenase: FAZ98_17645; alcohol dehydrogenase, propanol-preferring: FAZ98_14855, FAZ98_16795, FAZ98_27940; alcohol dehydrogenase: FAZ98_29890.
(2-Naphthyl)methanol => cis-1,2-Dihydroxy-1,2-dihydro-7-hydroxymethylnaphthalene. (2-Naphthyl)methanol + Oxygen + NADH + H+ <=> cis-1,2-Dihydroxy-1,2-dihydro-7-hydroxymethylnaphthalene + NAD+ (R06930, EC 1.14.12.12). Catalysed by naphthalene 1,2-dioxygenase ferredoxin component: FAZ98_23225.
2-Methylnaphthalene => cis-1,2-Dihydroxy-1,2-dihydro-7-methylnaphthalene. 2-Methylnaphthalene + Oxygen + NADH + H+ <=> cis-1,2-Dihydroxy-1,2-dihydro-7-methylnaphthalene + NAD+ (R06937, EC 1.14.12.12). Catalysed by naphthalene 1,2-dioxygenase ferredoxin component: FAZ98_23225.
